Other glycan degradation - Archangium gephyra
KEGG pathway age00511
Organism: Archangium gephyra (Prokaryotes > Bacteria > Myxococcota > Archangium)
Genes are placed on KEGG's reference pathway by orthology. The organism may not use every step.
Class: Metabolism > Glycan biosynthesis and metabolism

Genes:
AA314_09350: Beta-mannosidase [K01192; EC 3.2.1.25]
AA314_03284: putative glycosyl hydrolase [K01201; EC 3.2.1.45]
